A KEGG organism pathway
Organism: Tenacibaculum jejuense (Prokaryotes > Bacteria > Bacteroidota > Tenacibaculum)
Projected from a reference pathway through KEGG orthologs, so not all of it need apply to this organism.

Genes:
* recJ (TJEJU_3846): Single-stranded-DNA-specific exonuclease RecJ [K07462; EC 3.1.-.-]
* TJEJU_3796: Single-stranded DNA-binding protein [K03111]
* TJEJU_4022: Single-stranded DNA-binding protein [K03111]
* recF (TJEJU_3178): DNA replication and repair protein RecF [K03629]
* recO (TJEJU_3939): DNA repair protein RecO [K03584]
* recR (TJEJU_1671): Recombination protein RecR [K06187]
* recA (TJEJU_4161): DNA strand exchange and recombination protein with protease and nuclease activity [K03553]
* polA (TJEJU_0768): DNA polymerase I [K02335; EC 2.7.7.7]
* ruvA (TJEJU_3927): Holliday junction ATP-dependent DNA helicase RuvA [K03550]
* ruvB (TJEJU_0802): ATP-dependent DNA helicase, component of RuvABC resolvasome [K03551; EC 5.6.2.4]
* ruvC (TJEJU_3639): Crossover junction endodeoxyribonuclease RuvC [K01159; EC 3.1.21.10]
* recG (TJEJU_2407): ATP-dependent DNA helicase RecG [K03655; EC 5.6.2.4]
* dnaE (TJEJU_0823): DNA polymerase III, alpha subunit [K02337; EC 2.7.7.7]
* dnaN (TJEJU_1495): DNA polymerase III subunit beta [K02338; EC 2.7.7.7]
* TJEJU_2529: DNA polymerase III subunit gamma/tau (fragment) [K02343; EC 2.7.7.7]
* TJEJU_3230: DNA polymerase III delta subunit [K02340; EC 2.7.7.7]
* holB (TJEJU_4008): DNA polymerase III, delta' subunit [K02341; EC 2.7.7.7]
* dnaQ (TJEJU_1468): DNA polymerase III, epsilon subunit [K02342; EC 2.7.7.7]
* TJEJU_2228: DNA polymerase III subunit [K02342; EC 2.7.7.7]
* priA (TJEJU_2404): Primosome factor n' (replication factor Y) [K04066; EC 5.6.2.4]

This pathway is Homologous recombination - Tenacibaculum jejuense.
KEGG pathway tje03440
Class: Genetic Information Processing > Replication and repair
